L-homocysteine biosynthesis in Tibeticola sediminis

Class: Amino-acid biosynthesis. Proteins placed by automatic annotation (unreviewed entries).

Sub-pathway: L-homocysteine from S-adenosyl-L-homocysteine
Step 1 of 1: adenosylhomocysteinase (EC 3.13.2.1). Genes: ahcY (EDC62_1654, A0A3N4V1R2)
  S-adenosyl-L-homocysteine + H2O = L-homocysteine + adenosine [RHEA:21708]
